Organism: Bos taurus
Category: Metabolite Pathway / Metabolic
Propagated by homology from SMP0000482

## Description
Fatty acids and their CoA byproducts can be found in many places in the body, playing major roles in many basic functions of the body. These include signalling roles, energy creation roles and enzyme regulation. Beta-oxidation is a process that occurs in the peroxisomes and in the mitochondria, although this pathway is focused on the mitochondrial piece of that process. Depending on the length of the fatty acid, beta-oxidation will either begin in the peroxisomes or the mitochondria. Very long chain fatty acids, fatty acids that consist of more than 22 carbons, can be reduced in the peroxisome where they become octanyl-CoA before moving to the mitochondria for the rest of the oxidation process. Stearoylcarnitine is transported by a mitochondrial carnitine/acylcarnitine carrier protein into the mitochondrial matrix, where it is converted to stearoyl-CoA through the enzyme carnitine o-palmitoyltransferase 2. Stearoyl-CoA then is catalyzed into (2E)-octadecenoyl-CoA by the enzyme long-chain specific acyl-CoA dehydrogenase. Then, enoyl-CoA hydratase converts (2E)-octadecenoyl-CoA into (s)-hydroxyoctadecanoyl-CoA. The pathway continues as hydroxyacyl-coenzyme A dehydrogenase cleaves (s)-hydroxyoctadecanoyl-CoA into 3-oxooctadecanoyl-CoA. 3-oxooctadecanoyl-CoA then uses 3-ketoacyl-CoA thiolase to create acetyl-CoA (necessary for the citric acid cycle) and uses trifunctional enzyme subunits alpha and beta to create palmityl-CoA. This palmityl-CoA is then converted by long-chain specific acyl-CoA dehydrogenase to (2E)-hexadecenoyl-CoA. Enoyl-CoA then converts (2E)-hexadecenoyl-CoA to 3-hydroxyhexadecanoyl-CoA, which is then turned into 3-oxohexadecanoyl-CoA by the enzyme hydroxyacyl-coenzyme A dehydrogenase. 3-ketoacyl-CoA thiolase then creates acetyl-CoA with the help of trifunctional enzyme subunits alpha and beta, which also produce tetradecanoyl-CoA from 3-oxohexadecanoyl-CoA. Long-chain specific acyl-CoA dehydrogenase then converts tetradecanoyl-CoA to (2E)-tetradecenoyl-CoA. (2E)-tetradecenoyl-CoA is then converted by the enzyme enoyl-CoA hydratase into 3-hydroxytetradecanoyl-CoA, which then creates 3-oxotetradecanoyl-CoA through the enzyme hydroxyacyl-coenzyme A dehydrogenase. Finally, the 3 enzymes 3-ketoacyl-coA thiolase, trifunctional enzyme subunit alpha and trifunctional enzyme subunit beta convert 3-oxotetradecanoyl-CoA into acetyl-CoA and lauroyl-CoA which can then be beta-oxidized as medium chain saturated fatty acids.

## Steps
1. Transport: L-Carnitine [Mitochondrial Matrix] => L-Carnitine [Cytoplasm]; transporter: Mitochondrial basic amino acids transporter (SLC25A29)
2. 3-Hydroxyhexadecanoyl-CoA + NAD <=> 3-Oxohexadecanoyl-CoA + NADH + Hydrogen Ion; catalysed by Hydroxyacyl-coenzyme A dehydrogenase, mitochondrial (HADH), Trifunctional enzyme, mitochondrial (HADHB, HADHA); EC 1.1.1.35; in Mitochondrial Matrix
3. 3-Hydroxyhexadecanoyl-CoA <=> (2E)-Hexadecenoyl-CoA + Water; catalysed by Trifunctional enzyme, mitochondrial (HADHA, HADHB) in Mitochondrial Inner Membrane, Enoyl-CoA hydratase, mitochondrial (ECHS1); EC 4.2.1.17; in Mitochondrial Matrix
4. Coenzyme A + Adenosine triphosphate + Stearic acid => Stearoyl-CoA + Adenosine monophosphate + Pyrophosphate; catalysed by Long-chain-fatty-acid--CoA ligase ACSBG1 (ACSBG1); EC 6.2.1.3; in Mitochondrial Outer Membrane
5. electron-transfer flavoprotein + Stearoyl-CoA => (2E)-Octadecenoyl-CoA + Reduced electron-transfer flavoprotein; catalysed by Long-chain specific acyl-CoA dehydrogenase, mitochondrial (IVD); EC 1.3.8.8; in Mitochondrion
6. Water [Mitochondrial Matrix] + (2E)-Octadecenoyl-CoA [Mitochondrial Inner Membrane] => (S)-Hydroxyoctadecanoyl-CoA [Mitochondrial Matrix]; catalysed by Enoyl-CoA hydratase, mitochondrial (ECHS1) in Mitochondrial Matrix, Trifunctional enzyme, mitochondrial (HADHA, HADHB) in Mitochondrial Inner Membrane; EC 4.2.1.17
7. (S)-Hydroxyoctadecanoyl-CoA [Mitochondrial Matrix] + NAD [Mitochondrial Inner Membrane] => 3-Oxooctadecanoyl-CoA [Mitochondrial Inner Membrane] + NADH [Mitochondrial Matrix] + Hydrogen Ion [Mitochondrial Inner Membrane]; catalysed by Trifunctional enzyme, mitochondrial (HADHA, HADHB) in Mitochondrial Inner Membrane, Hydroxyacyl-coenzyme A dehydrogenase, mitochondrial (HADH) in Mitochondrial Matrix; EC 1.1.1.35
8. Coenzyme A [Mitochondrial Inner Membrane] + 3-Oxooctadecanoyl-CoA [Mitochondrial Inner Membrane] => Palmityl-CoA [Mitochondrial Inner Membrane] + Acetyl-CoA [Mitochondrial Matrix]; catalysed by Trifunctional enzyme, mitochondrial (HADHA, HADHB) in Mitochondrial Inner Membrane, 3-ketoacyl-CoA thiolase, mitochondrial (ACAA2) in Mitochondrial Matrix
9. Tetradecanoyl-CoA [Mitochondrial Matrix] + Acetyl-CoA [Mitochondrial Matrix] <=> Coenzyme A [Mitochondrial Inner Membrane] + 3-Oxohexadecanoyl-CoA [Mitochondrial Inner Membrane]; catalysed by 3-ketoacyl-CoA thiolase, mitochondrial (ACAA2) in Mitochondrial Matrix, Trifunctional enzyme, mitochondrial (HADHA, HADHB) in Mitochondrial Inner Membrane; EC 2.3.1.16
10. electron-transfer flavoprotein + Palmityl-CoA => Reduced electron-transfer flavoprotein + (2E)-Hexadecenoyl-CoA; catalysed by Long-chain specific acyl-CoA dehydrogenase, mitochondrial (IVD); EC 1.3.8.8; in Mitochondrion
11. Lauroyl-CoA [Mitochondrial Matrix] + Acetyl-CoA [Mitochondrial Matrix] => 3-Oxotetradecanoyl-CoA [Mitochondrial Matrix] + Coenzyme A [Mitochondrial Inner Membrane]; catalysed by Trifunctional enzyme, mitochondrial (HADHA, HADHB) in Mitochondrial Inner Membrane, 3-ketoacyl-CoA thiolase, mitochondrial (ACAA2) in Mitochondrial Matrix; EC 2.3.1.16
12. L-Carnitine [Mitochondrial Inner Membrane] + Stearoyl-CoA [Mitochondrial Outer Membrane] <=> Coenzyme A [Mitochondrial Inner Membrane] + Stearoylcarnitine [Mitochondrial Inner Membrane]; catalysed by Carnitine O-palmitoyltransferase 1 (CPT1B) in Mitochondrial Outer Membrane, Carnitine O-palmitoyltransferase 2, mitochondrial (CPT2) in Mitochondrial Inner Membrane; EC 2.3.1.21
13. Transport: Stearoylcarnitine [Cytoplasm] => Stearoylcarnitine [Mitochondrial Matrix]; transporter: Mitochondrial basic amino acids transporter (SLC25A29)
14. Tetradecanoyl-CoA + electron-transfer flavoprotein => Reduced electron-transfer flavoprotein + (2E)-Tetradecenoyl-CoA; catalysed by Long-chain specific acyl-CoA dehydrogenase, mitochondrial (IVD); EC 1.3.8.8; in Mitochondrion
15. 3-Hydroxytetradecanoyl-CoA [Mitochondrial Matrix] + NAD [Mitochondrial Inner Membrane] <=> 3-Oxotetradecanoyl-CoA [Mitochondrial Matrix] + NADH [Mitochondrial Matrix] + Hydrogen Ion [Mitochondrial Inner Membrane]; catalysed by Trifunctional enzyme, mitochondrial (HADHA, HADHB) in Mitochondrial Inner Membrane, Hydroxyacyl-coenzyme A dehydrogenase, mitochondrial (HADH) in Mitochondrial Matrix; EC 1.1.1.35
16. 3-Hydroxytetradecanoyl-CoA [Mitochondrial Matrix] <=> (2E)-Tetradecenoyl-CoA [Mitochondrial Inner Membrane] + Water [Mitochondrial Matrix]; catalysed by Trifunctional enzyme, mitochondrial (HADHA, HADHB) in Mitochondrial Inner Membrane, Enoyl-CoA hydratase, mitochondrial (ECHS1) in Mitochondrial Matrix; EC 4.2.1.17

## Linked pathways
Fatty Acid Elongation in Mitochondria (SMP0000054) via Stearic acid; Citric Acid Cycle (SMP0000057) via Acetyl-CoA; Mitochondrial Beta-Oxidation of Medium Chain Saturated Fatty Acids (SMP0000481) via Lauroyl-CoA; Fatty Acid Biosynthesis (SMP0000456) via Stearic acid

## Proteins
Isovaleryl-CoA dehydrogenase, mitochondrial (IVD, Q3SZI8); Long-chain-fatty-acid--CoA ligase ACSBG1 (ACSBG1, Q58CT3); Enoyl-CoA hydratase, mitochondrial (ECHS1, Q4PS76); Carnitine O-palmitoyltransferase 2, mitochondrial (CPT2, Q2KJB7); 3-ketoacyl-CoA thiolase, mitochondrial (ACAA2, B4X9P2); Trifunctional enzyme subunit beta, mitochondrial (HADHB, Q3SZZ3); HADHA protein (HADHA, Q3SZ00); Carnitine O-palmitoyltransferase 1, muscle isoform (CPT1B, Q08DY3); Mitochondrial basic amino acids transporter (SLC25A29, Q08DK7); Hydroxyacyl-CoA dehydrogenase (HADH, F1N338)

## Metabolites
(2E)-Hexadecenoyl-CoA; (2E)-Octadecenoyl-CoA; (2E)-Tetradecenoyl-CoA; (S)-Hydroxyoctadecanoyl-CoA; 3-Hydroxyhexadecanoyl-CoA; 3-Hydroxytetradecanoyl-CoA; 3-Oxohexadecanoyl-CoA; 3-Oxooctadecanoyl-CoA; 3-Oxotetradecanoyl-CoA; Acetyl-CoA; Adenosine monophosphate; Adenosine triphosphate; Coenzyme A; Hydrogen Ion; L-Carnitine; Lauroyl-CoA; NAD; NADH; Palmityl-CoA; Pyrophosphate; Reduced electron-transfer flavoprotein; Stearic acid; Stearoyl-CoA; Stearoylcarnitine; Tetradecanoyl-CoA; Water; electron-transfer flavoprotein

## References
PMID 16305752, PMID 19393038

Pathway: Mitochondrial Beta-Oxidation of Long Chain Saturated Fatty Acids (SMP0087267, PW088286)